DTTP biosynthesis in Manganibacter manganicus

Class: Pyrimidine metabolism. Proteins placed by automatic annotation (unreviewed entries).

Member: thymidylate synthase (EC 2.1.1.45). Genes: thyA (BFN67_00595, A0A1V8RVZ3)
  dUMP + (6R)-5,10-methylene-5,6,7,8-tetrahydrofolate = 7,8-dihydrofolate + dTMP [RHEA:12104]
